Folate biosynthesis - Procambarus clarkii (red swamp crayfish)
KEGG pathway pcla00790
Organism: Procambarus clarkii (red swamp crayfish) (Eukaryotes > Animals > other Arthropods > Crustaceans)
Genes are placed on KEGG's reference pathway by orthology. The organism may not use every step.
Class: Metabolism > Metabolism of cofactors and vitamins

## Tetrahydrobiopterin biosynthesis, GTP => BH4 (module M00842, complete in this genome)
(1) GTP => Formamidopyrimidine nucleoside triphosphate. GTP + H2O <=> Formamidopyrimidine nucleoside triphosphate (R00428, EC 3.5.4.16). Catalysed by GTP cyclohydrolase IA: Pu (123770827).
(2) Formamidopyrimidine nucleoside triphosphate => 2,5-Diaminopyrimidine nucleoside triphosphate. Formamidopyrimidine nucleoside triphosphate + H2O <=> 2,5-Diaminopyrimidine nucleoside triphosphate + Formate (R05046, EC 3.5.4.16). Catalysed by GTP cyclohydrolase IA: Pu.
(3) 2,5-Diaminopyrimidine nucleoside triphosphate <=> 2,5-Diamino-6-(5'-triphosphoryl-3',4'-trihydroxy-2'-oxopentyl)-amino-4-oxopyrimidine (R05048, EC 3.5.4.16). Catalysed by GTP cyclohydrolase IA: Pu.
(4) 2,5-Diamino-6-(5'-triphosphoryl-3',4'-trihydroxy-2'-oxopentyl)-amino-4-oxopyrimidine => 7,8-Dihydroneopterin 3'-triphosphate. 7,8-Dihydroneopterin 3'-triphosphate + H2O <=> 2,5-Diamino-6-(5'-triphosphoryl-3',4'-trihydroxy-2'-oxopentyl)-amino-4-oxopyrimidine (R04639, EC 3.5.4.16). Catalysed by GTP cyclohydrolase IA: Pu.
(5) 7,8-Dihydroneopterin 3'-triphosphate => 6-Pyruvoyltetrahydropterin. 7,8-Dihydroneopterin 3'-triphosphate <=> 6-Pyruvoyltetrahydropterin + Triphosphate (R04286, EC 4.2.3.12). Catalysed by 6-pyruvoyltetrahydropterin/6-carboxytetrahydropterin synthase: pr (123755714).
(6) 6-Pyruvoyltetrahydropterin => Tetrahydrobiopterin. Tetrahydrobiopterin + 2 NADP+ <=> 6-Pyruvoyltetrahydropterin + 2 NADPH + 2 H+ (R08208, EC 1.1.1.153). Catalysed by sepiapterin reductase: 123769461.

## Tetrahydrofolate biosynthesis, GTP => THF (module M00126, partly present)
(1) GTP => Formamidopyrimidine nucleoside triphosphate. Reaction R00428 (Pu), as in step 1 of module M00842.
(2) Formamidopyrimidine nucleoside triphosphate => 2,5-Diaminopyrimidine nucleoside triphosphate. Reaction R05046 (Pu), as in step 2 of module M00842.
(3) 2,5-Diaminopyrimidine nucleoside triphosphate => 2,5-Diamino-6-(5'-triphosphoryl-3',4'-trihydroxy-2'-oxopentyl)-amino-4-oxopyrimidine. Reaction R05048 (Pu), as in step 3 of module M00842.
(4) 2,5-Diamino-6-(5'-triphosphoryl-3',4'-trihydroxy-2'-oxopentyl)-amino-4-oxopyrimidine => 7,8-Dihydroneopterin 3'-triphosphate. Reaction R04639 (Pu), as in step 4 of module M00842.
(5) 7,8-Dihydroneopterin 3'-triphosphate => Dihydroneopterin phosphate. Reaction R04638. No gene is listed for this step.
(6) Dihydroneopterin phosphate => 7,8-Dihydroneopterin. Reaction R04621. No gene is listed for this step.
- Alternative to steps 5-6: 7,8-Dihydroneopterin 3'-triphosphate => 7,8-Dihydroneopterin. 7,8-Dihydroneopterin 3'-triphosphate + 3 H2O <=> 7,8-Dihydroneopterin + 3 Orthophosphate (R04620, EC 3.1.3.1). Catalysed by alkaline phosphatase: 123754584, 123755937, 123755938, 123758335, 123760985, 123766200.
(7) 7,8-Dihydroneopterin => 6-(Hydroxymethyl)-7,8-dihydropterin. Reaction R03504. No gene is listed for this step.
(8) 6-(Hydroxymethyl)-7,8-dihydropterin => 6-Hydroxymethyl-7,8-dihydropterin diphosphate. Reaction R03503. No gene is listed for this step.
(9) From the product of step 7: 6-(Hydroxymethyl)-7,8-dihydropterin => Dihydropteroate. Reaction R03066. No gene is listed for this step.
(10) From the product of step 8: 6-Hydroxymethyl-7,8-dihydropterin diphosphate => Dihydropteroate. Reaction R03067. No gene is listed for this step.
(11) Dihydropteroate => Dihydrofolate. ATP + Dihydropteroate + L-Glutamate <=> ADP + Orthophosphate + Dihydrofolate (R02237, EC 6.3.2.17). Catalysed by folylpolyglutamate synthase: 123769163.
(12) Dihydrofolate <=> Tetrahydrofolate. Tetrahydrofolate + NAD+ <=> Dihydrofolate + NADH + H+ (R00936, EC 1.5.1.3). Catalysed by dihydrofolate reductase: Dhfr (123775369). Alternatively: Tetrahydrofolate + NADP+ <=> Dihydrofolate + NADPH + H+ (R00939, EC 1.5.1.3). Catalysed by dihydrofolate reductase: Dhfr.

## Molybdenum cofactor biosynthesis, GTP => molybdenum cofactor (module M00880, partly present)
(1) GTP => (8S)-3',8-Cyclo-7,8-dihydroguanosine 5'-triphosphate. GTP + S-Adenosyl-L-methionine + Reduced acceptor <=> (8S)-3',8-Cyclo-7,8-dihydroguanosine 5'-triphosphate + 5'-Deoxyadenosine + L-Methionine + Acceptor (R09394, EC 4.1.99.22). Catalysed by GTP 3',8-cyclase / cyclic pyranopterin monophosphate synthase: Mocs1 (123760063).
(2) (8S)-3',8-Cyclo-7,8-dihydroguanosine 5'-triphosphate => Precursor Z. (8S)-3',8-Cyclo-7,8-dihydroguanosine 5'-triphosphate + H2O <=> Precursor Z + Diphosphate (R11372, EC 4.6.1.17). Catalysed by GTP 3',8-cyclase / cyclic pyranopterin monophosphate synthase: Mocs1.
(3) Precursor Z => Molybdopterin. Reaction R09395. No gene is listed for this step.
(4) Molybdopterin => Adenylated molybdopterin. ATP + Molybdopterin <=> Diphosphate + Adenylated molybdopterin (R09726, EC 2.7.7.75). Catalysed by gephyrin: cin (123763206).
(5) Adenylated molybdopterin => Molybdoenzyme molybdenum cofactor. Adenylated molybdopterin + Molybdate <=> Molybdoenzyme molybdenum cofactor + AMP + H2O (R09735, EC 2.10.1.1). Catalysed by gephyrin: cin.

## Further reactions
- 7,8-Dihydroneopterin 3'-triphosphate => 6-Carboxy-5,6,7,8-tetrahydropterin. 7,8-Dihydroneopterin 3'-triphosphate + H2O <=> 6-Carboxy-5,6,7,8-tetrahydropterin + Acetaldehyde + Triphosphate (R09959, EC 4.1.2.50). Catalysed by 6-pyruvoyltetrahydropterin/6-carboxytetrahydropterin synthase: pr.
- Dihydrofolate <=> Folate. Dihydrofolate + NAD+ <=> Folate + NADH + H+ (R02235, EC 1.5.1.3). Catalysed by dihydrofolate reductase: Dhfr.
- Folate => Tetrahydrofolate. Tetrahydrofolate + 2 NAD+ <=> Folate + 2 NADH + 2 H+ (R00937, EC 1.5.1.3). Catalysed by dihydrofolate reductase: Dhfr.
- Tetrahydrofolate <=> THF-L-glutamate. ATP + Tetrahydrofolate + L-Glutamate <=> ADP + Orthophosphate + THF-L-glutamate (R00942, EC 6.3.2.17). Catalysed by folylpolyglutamate synthase: 123769163.
- Folate => Tetrahydrofolate. Tetrahydrofolate + 2 NADP+ <=> Folate + 2 NADPH + 2 H+ (R00940, EC 1.5.1.3). Catalysed by dihydrofolate reductase: Dhfr.
- Dihydrofolate <=> Folate. Dihydrofolate + NADP+ <=> Folate + NADPH + H+ (R02236, EC 1.5.1.3). Catalysed by dihydrofolate reductase: Dhfr.
- 6-Pyruvoyltetrahydropterin => 6-Lactoyl-5,6,7,8-tetrahydropterin. 6-Lactoyl-5,6,7,8-tetrahydropterin + NADP+ <=> 6-Pyruvoyltetrahydropterin + NADPH + H+ (R04285, EC 1.1.1.21). Catalysed by aldehyde reductase: 123764272.
- 6-Lactoyl-5,6,7,8-tetrahydropterin => Tetrahydrobiopterin. Tetrahydrobiopterin + NADP+ <=> 6-Lactoyl-5,6,7,8-tetrahydropterin + NADPH + H+ (R01813, EC 1.1.1.153). Catalysed by sepiapterin reductase: 123769461.
- Tetrahydrobiopterin => 4a-Hydroxytetrahydrobiopterin. L-Phenylalanine + Tetrahydrobiopterin + Oxygen <=> L-Tyrosine + 4a-Hydroxytetrahydrobiopterin (R07211, EC 1.14.16.1). Catalysed by phenylalanine-4-hydroxylase: Hn (123752024).
- 4a-Hydroxytetrahydrobiopterin => Dihydrobiopterin. 4a-Hydroxytetrahydrobiopterin <=> Dihydrobiopterin + H2O (R04734, EC 4.2.1.96). Catalysed by 4a-hydroxytetrahydrobiopterin dehydratase: Pcd (123758023).
- Dihydrobiopterin <=> Tetrahydrobiopterin. Dihydrobiopterin + NADH + H+ <=> Tetrahydrobiopterin + NAD+ (R01793, EC 1.5.1.34). Catalysed by dihydropteridine reductase: Dhpr (123755298).
- Tetrahydrobiopterin => 4a-Hydroxytetrahydrobiopterin. L-Tyrosine + Tetrahydrobiopterin + Oxygen <=> 3,4-Dihydroxy-L-phenylalanine + 4a-Hydroxytetrahydrobiopterin (R07212, EC 1.14.16.2). Catalysed by tyrosine 3-monooxygenase: ple (123762215).
- Tetrahydrobiopterin => 4a-Hydroxytetrahydrobiopterin. L-Tryptophan + Tetrahydrobiopterin + Oxygen <=> 5-Hydroxy-L-tryptophan + 4a-Hydroxytetrahydrobiopterin (R07213, EC 1.14.16.4). Catalysed by tryptophan 5-monooxygenase: Trhn (123762829).
- Dihydrobiopterin <=> Tetrahydrobiopterin. Dihydrobiopterin + NADPH + H+ <=> Tetrahydrobiopterin + NADP+ (R01794, EC 1.5.1.34). Catalysed by dihydropteridine reductase: Dhpr.
- 7,8-Dihydrobiopterin => Tetrahydrobiopterin. Tetrahydrobiopterin + NADP+ <=> 7,8-Dihydrobiopterin + NADPH + H+ (R11765, EC 1.5.1.3). Catalysed by dihydrofolate reductase: Dhfr.
- Sepiapterin => 7,8-Dihydrobiopterin. 7,8-Dihydrobiopterin + NADP+ <=> Sepiapterin + NADPH + H+ (R02975, EC 1.1.1.153). Catalysed by sepiapterin reductase: 123769461.
- 6-Pyruvoyltetrahydropterin => 6-(1'-Hydroxy-2'-oxopropyl)-tetrahydropterin. 6-(1'-Hydroxy-2'-oxopropyl)-tetrahydropterin + NADP+ <=> 6-Pyruvoyltetrahydropterin + NADPH + H+ (R11763, EC 1.1.1.153). Catalysed by sepiapterin reductase: 123769461.
- 6-(1'-Hydroxy-2'-oxopropyl)-tetrahydropterin => Tetrahydrobiopterin. Tetrahydrobiopterin + NADP+ <=> 6-(1'-Hydroxy-2'-oxopropyl)-tetrahydropterin + NADPH + H+ (R11764, EC 1.1.1.21). Catalysed by aldehyde reductase: 123764272.
- Molybdoenzyme molybdenum cofactor => Thio-molybdenum cofactor. Molybdoenzyme molybdenum cofactor + L-Cysteine + Reduced acceptor + H+ <=> Thio-molybdenum cofactor + L-Alanine + H2O + Acceptor (R11583, EC 2.8.1.9). Catalysed by molybdenum cofactor sulfurtransferase: mal (123762028).
- THF-polyglutamate <=> THF-polyglutamate. ATP + THF-polyglutamate(n) + L-Glutamate <=> ADP + Orthophosphate + THF-polyglutamate(n+1) (R04241, EC 6.3.2.17). Catalysed by folylpolyglutamate synthase: 123769163.
- THF-polyglutamate => Tetrahydrofolate. THF-polyglutamate + (n-1) H2O <=> Tetrahydrofolate + (n-1) L-Glutamate (R04242, EC 3.4.19.9). Catalysed by gamma-glutamyl hydrolase: 123754008.

## Modules complete in this genome
- Tetrahydrobiopterin biosynthesis, GTP => BH4 (M00842)
